EMBL GEMs Halanaerobium hydrogeniformans: Membrane Lipid Metabolism
Organism: Halanaerobium hydrogeniformans
28 reactions and 8 genes.
The model file names no subsystems; reactions are grouped by the subsystem or pathway that their identifiers have in BiGG, VMH, KEGG or MetaCyc, so a group may be only a fragment of its pathway.

1. Acetyl-CoA C-acetyltransferase, EC 2.3.1.9
   2 Acetyl-CoA <-> Acetoacetyl-CoA + CoA  (cytosol)

2. Acetyl-CoA carboxylase, EC 6.4.1.2
   Acetyl-CoA + ATP + Bicarbonate -> ADP + H+ + Malonyl-CoA + Phosphate  (cytosol)
   Genes: WP_013406553.1 and WP_013406555.1

3. Malonyl-CoA-ACP transacylase, EC 2.3.1.86
   Acyl carrier protein + Malonyl-CoA <-> CoA + Malonyl-[acyl-carrier protein]  (cytosol)
   Genes: WP_013405621.1 and WP_013406051.1

4. Beta-ketoacyl-ACP synthase, EC 2.3.1.86
   Acetyl-ACP + H+ + Malonyl-[acyl-carrier protein] -> Acyl carrier protein + Acetoacetyl-ACP + CO2  (cytosol)
   Genes: WP_013405620.1 or WP_013405622.1

5. Acetyl-CoA ACP transacylase, EC 2.3.1.86
   Acyl carrier protein + Acetyl-CoA <-> Acetyl-ACP + CoA  (cytosol)
   Genes: WP_013405620.1 or WP_013405622.1

6. Beta-ketoacyl-ACP synthase (2), EC 2.3.1.180
   Acetyl-CoA + H+ + Malonyl-[acyl-carrier protein] -> Acetoacetyl-ACP + CO2 + CoA  (cytosol)
   Genes: WP_013405620.1 or WP_013405622.1

7. Malonyl-ACP decarboxylase, EC 4.1.1.87
   H+ + Malonyl-[acyl-carrier protein] -> Acetyl-ACP + CO2  (cytosol)
   Genes: WP_013405620.1 or WP_013405622.1

8. 3-cis-2-trans-enoyl-CoA isomerase, EC 5.3.3.8
   Tetradecenoyl-CoA (n-C14:1CoA) <-> Trans-Tetradec-2-enoyl-CoA  (cytosol)
   Genes: WP_013404788.1 or WP_013404963.1

9. 3-hydroxyacyl-CoA dehydratase (3-hydroxytetradecanoyl-CoA), EC 4.2.1.74
   (S)-3-Hydroxytetradecanoyl-CoA <-> H2O + Trans-Tetradec-2-enoyl-CoA  (cytosol)
   Genes: WP_013404963.1

10. 3-cis-2-trans-enoyl-CoA isomerase, EC 5.3.3.8
   Hexadecenoyl-CoA (n-C16:1CoA) <-> Trans-Hexadec-2-enoyl-CoA  (cytosol)
   Genes: WP_013404788.1 or WP_013404963.1

11. 3-hydroxyacyl-CoA dehydratase (3-hydroxyhexadecanoyl-CoA), EC 4.2.1.74
   (S)-3-Hydroxyhexadecanoyl-CoA <-> H2O + Trans-Hexadec-2-enoyl-CoA  (cytosol)
   Genes: WP_013404963.1

12. 3-cis-2-trans-enoyl-CoA isomerase, EC 5.3.3.8
   Octadecenoyl-CoA (n-C18:1CoA) <-> Trans-Octadec-2-enoyl-CoA  (cytosol)
   Genes: WP_013404788.1 or WP_013404963.1

13. 3-hydroxyacyl-CoA dehydratase (3-hydroxyoctadecanoyl-CoA), EC 4.2.1.134
   (S)-3-Hydroxyoctadecanoyl-CoA <-> H2O + Trans-Octadec-2-enoyl-CoA  (cytosol)
   Genes: WP_013404963.1

14. 3-hydroxyacyl-CoA dehydratase (3-hydroxybutanoyl-CoA), EC 4.2.1.55
   (S)-3-Hydroxybutanoyl-CoA <-> Crotonoyl-CoA + H2O  (cytosol)
   Genes: WP_013404963.1

15. 3-hydroxyacyl-CoA dehydrogenase (acetoacetyl-CoA), EC 1.1.1.35
   (S)-3-Hydroxybutanoyl-CoA + NAD+ -> Acetoacetyl-CoA + H+ + NADH  (cytosol)
   Genes: WP_013404788.1

16. 3-hydroxyacyl-CoA dehydrogenase (3-oxotetradecanoyl-CoA), EC 1.1.1.35
   (S)-3-Hydroxytetradecanoyl-CoA + NAD+ -> 3-Oxotetradecanoyl-CoA + H+ + NADH  (cytosol)
   Genes: WP_013404788.1

17. 3-hydroxyacyl-CoA dehydratase (3-hydroxyhexanoyl-CoA), EC 4.2.1.74
   (S)-3-Hydroxyhexanoyl-CoA <-> H2O + Trans-Hex-2-enoyl-CoA  (cytosol)
   Genes: WP_013404963.1

18. 3-hydroxyacyl-CoA dehydratase (3-hydroxydecanoyl-CoA), EC 4.2.1.74
   (S)-3-Hydroxydecanoyl-CoA <-> Trans-Dec-2-enoyl-CoA + H2O  (cytosol)
   Genes: WP_013404963.1

19. 3-hydroxyacyl-CoA dehydrogenase (3-oxohexanoyl-CoA), EC 1.1.1.35
   3-Oxohexanoyl-CoA + H+ + NADH <-> (S)-3-Hydroxyhexanoyl-CoA + NAD+  (cytosol)

20. 3-hydroxyacyl-CoA dehydrogenase (3-oxohexanoyl-CoA), EC 1.1.1.35
   (S)-3-Hydroxyhexanoyl-CoA + NAD+ -> 3-Oxohexanoyl-CoA + H+ + NADH  (cytosol)
   Genes: WP_013404788.1

21. 3-hydroxyacyl-CoA dehydrogenase (3-oxodecanoyl-CoA), EC 1.1.1.35
   3-Oxodecanoyl-CoA + H+ + NADH <-> (S)-3-Hydroxydecanoyl-CoA + NAD+  (cytosol)

22. 3-hydroxyacyl-CoA dehydrogenase (3-oxodecanoyl-CoA), EC 1.1.1.35
   (S)-3-Hydroxydecanoyl-CoA + NAD+ -> 3-Oxodecanoyl-CoA + H+ + NADH  (cytosol)
   Genes: WP_013404788.1

23. 3-hydroxyacyl-CoA dehydrogenase (3-oxododecanoyl-CoA), EC 1.1.1.35
   3-Oxododecanoyl-CoA + H+ + NADH <-> (S)-3-Hydroxydodecanoyl-CoA + NAD+  (cytosol)

24. 3-hydroxyacyl-CoA dehydrogenase (3-oxododecanoyl-CoA), EC 1.1.1.35
   (S)-3-Hydroxydodecanoyl-CoA + NAD+ -> 3-Oxododecanoyl-CoA + H+ + NADH  (cytosol)
   Genes: WP_013404788.1

25. 3-hydroxyacyl-CoA dehydrogenase (3-oxohexadecanoyl-CoA), EC 1.1.1.35
   3-Oxohexadecanoyl-CoA + H+ + NADH <-> (S)-3-Hydroxyhexadecanoyl-CoA + NAD+  (cytosol)

26. 3-hydroxyacyl-CoA dehydrogenase (3-oxohexadecanoyl-CoA), EC 1.1.1.35
   (S)-3-Hydroxyhexadecanoyl-CoA + NAD+ -> 3-Oxohexadecanoyl-CoA + H+ + NADH  (cytosol)
   Genes: WP_013404788.1

27. 3-hydroxyacyl-CoA dehydrogenase (3-oxooctadecanoyl-CoA), peroxisomal, EC 1.1.1.35
   3-Oxooctadecanoyl-CoA + H+ + NADH <-> (S)-3-Hydroxyoctadecanoyl-CoA + NAD+  (cytosol)

28. 3-hydroxyacyl-CoA dehydrogenase (3-oxooctadecanoyl-CoA), EC 1.1.1.35
   (S)-3-Hydroxyoctadecanoyl-CoA + NAD+ -> 3-Oxooctadecanoyl-CoA + H+ + NADH  (cytosol)
   Genes: WP_013404788.1

Genes: WP_013406553.1, WP_013406555.1, WP_013405620.1, WP_013405622.1, WP_013404788.1, WP_013404963.1, WP_013405621.1, WP_013406051.1